Pathway: Toluene degradation - Paramagnetospirillum magneticum
KEGG pathway mag00623
Organism: Paramagnetospirillum magneticum (Prokaryotes > Bacteria > Alphaproteobacteria > Paramagnetospirillum)
Genes are placed on KEGG's reference pathway by orthology. The organism may not use every step.
Class: Metabolism > Xenobiotics biodegradation and metabolism

[Reactions]
- 3-Chloro-2-methyldienelactone => 3-Chloro-2-methylmaleylacetate. 3-Chloro-2-methyldienelactone + H2O <=> 3-Chloro-2-methylmaleylacetate (R09220, EC 3.1.1.45). Catalysed by carboxymethylenebutenolidase: amb4377.
- 2-Chloro-5-methyl-cis-dienelactone => 2-Chloro-5-methylmaleylacetate. 2-Chloro-5-methyl-cis-dienelactone + H2O <=> 2-Chloro-5-methylmaleylacetate (R09222, EC 3.1.1.45). Catalysed by carboxymethylenebutenolidase: amb4377.
